EMBL GEMs Bergeriella denitrificans NBRC 102155: genome-scale metabolic model of Bergeriella denitrificans NBRC 102155
Built automatically with CarveMe from the RefSeq genome (Machado et al. 2018, PMID 30192979).

The model has 1477 reactions, 1094 metabolites and 592 genes. Metabolites by compartment: cytosol 756, periplasm 194, extracellular space 144.
The model file names no subsystems; reactions are grouped by the subsystem or pathway that their identifiers have in BiGG, VMH, KEGG or MetaCyc, so a group may be only a fragment of its pathway.

Subsystems (reactions, genes):
- Exchange and demand reactions: 147, 0
- Glycerophospholipid metabolism: 146, 17
- Cofactor and Prosthetic Group Biosynthesis: 124, 97
- Cell Envelope Biosynthesis: 120, 32
- Transport, Inner Membrane: 115, 44
- Nucleotide Salvage Pathway: 72, 36
- Transport, Outer Membrane Porin: 67, 5
- Transport: 55, 61
- Alternate Carbon Metabolism: 43, 32
- Lipopolysaccharide Biosynthesis / Recycling: 40, 23
- Arginine and proline metabolism: 34, 24
- Murein Recycling: 31, 22
- Transport, extracellular: 31, 22
- Inorganic Ion Transport and Metabolism: 26, 16
- Transport, Outer Membrane: 23, 2
- Methionine Metabolism: 23, 10
- Membrane Lipid Metabolism: 22, 14
- Glycolysis / Gluconeogenesis: 22, 28
- Purine and Pyrimidine Biosynthesis: 21, 18
- Tyrosine, Tryptophan, and Phenylalanine Metabolism: 20, 20
- Valine, leucine, and isoleucine metabolism: 19, 13
- Cysteine Metabolism: 13, 15
- Lysine metabolism: 12, 4
- Citric Acid Cycle: 12, 11
- Pentose phosphate pathway: 12, 10
- Folate Metabolism: 12, 13
- Murein Biosynthesis: 12, 6
- Aromatic Compounds Degradation, B Ketoadipate pathway: 11, 7
- Threonine and Lysine Metabolism: 11, 14
- Histidine metabolism: 10, 10
- Oxidative Phosphorylation: 10, 11
- Glycine and Serine Metabolism: 10, 9
- Pyruvate metabolism: 9, 9
- Reactions with no subsystem: 9, 8
- Alanine and Aspartate Metabolism: 8, 7
- 4 hydroxyphenylacetate catabolism: 6, 2
- Sulfur metabolism: 6, 4
- Methylglyoxal Metabolism: 5, 5
- Energy Metabolism: 5, 2
- Anaplerotic Reactions: 5, 6
- Nitrogen metabolism: 4, 2
- Vitamins and Cofactor Biosynthesis: 3, 3
- Aromatic Compound degradation: 3, 1
- Pyrimidine metabolism: 3, 2
- Fatty acid activation: 3, 1
- Galactose metabolism: 3, 0
- Central Metabolism: 3, 2
- Putative Transporters: 3, 1
- Glutamate metabolism: 3, 3
- Glycine, serine, alanine, and threonine metabolism: 3, 2
- PHAs Metabolism: 2, 0
- Tyrosine metabolism: 2, 1
- Fatty Acid Degradation: 2, 2
- Nucleotides and nucleic acids: 2, 0
- TCA cycle: 2, 2
- Glycine, serine and threonine metabolism: 2, 1
- Purine metabolism: 2, 0
- Folate biosynthesis: 2, 2
- Riboflavin metabolism: 2, 3
- Fatty Acid Metabolism: 2, 0
- Fructose and mannose metabolism: 2, 1
- Glyoxylate and dicarboxylate metabolism: 2, 2
- Glyoxylate Metabolism: 2, 2
- Glutathione metabolism: 2, 1
- Biomass and maintenance functions: 2, 3
- Gluconeogenesis: 2, 2
- Respiration: 2, 2
- Pentose and glucuronate interconversions: 2, 1
- Urea cycle and metabolism of amino groups: 1, 1
- Aminosugars metabolism: 1, 0
- Purine metabolism (De novo): 1, 2
- Redox Metabolism: 1, 1
- ARG transport: 1, 1
- ATP-driven transport: 1, 0
- Other Amino Acid Metabolism: 1, 1
- Valine, leucine and isoleucine degradation: 1, 0
- Phosphate and sulfur: 1, 0
- Membrane bioenergetics: 1, 1
- Glycerolipid metabolism: 1, 1
- Butanoate metabolism: 1, 1
- Polyprenyl Metabolism: 1, 1
- Inositol phosphate metabolism: 1, 0
- 1 2 Propanediol Catabolism: 1, 0
- Propanoate metabolism: 1, 1
- NAD Metabolism: 1, 1
- Other: 1, 0
- Amino Acid Metabolism: 1, 2
- Aromatic Acid Breakdown: 1, 0
- Vitamin B6 metabolism: 1, 1
- Pyridoxine Metabolism: 1, 1
- Nucleotides: 1, 2
- Oxidoreduction of electron transfer metabolites: 1, 1
- SUCC transport: 1, 1
- Lipopolysaccharide biosynthesis: 1, 1
- Cofactor and Prosthetic Group Metabolism: 1, 2
- Nucleotide interconversion: 1, 0
- Thiamine metabolism: 1, 1
- Amino acids and related molecules: 1, 1
- Tryptophan metabolism: 1, 1

Biomass reaction Biomass reaction: 0.000215957 10-Formyltetrahydrofolate + 0.497466 L-Alanine + 0.000215957 S-Adenosyl-L-methionine + 0.286451 L-Arginine + 0.233442 L-Asparagine + 0.233442 L-Aspartate + 52.4155 ATP + 0.00504062 Calcium + 0.00504062 Chloride + 0.000557809 Coenzyme A + 9.68419e-05 Co2+ + 0.129292 CTP + 0.000686609 Cu2+ + 0.0886878 L-Cysteine + 0.0253397 DATP + 0.0261638 DCTP + 0.0261638 DGTP + 0.0253397 DTTP + 0.000215957 Flavin adenine dinucleotide oxidized + 0.00650293 Fe2+ + 0.00756142 Fe3+ + 0.254849 L-Glutamine + 0.254849 L-Glutamate + 0.59329 Glycine + 0.208303 GTP + 47.0666 H2O + 0.0917461 L-Histidine + 0.281354 L-Isoleucine + 0.189029 Potassium + 0.436303 L-Leucine + 0.332324 L-Lysine + 0.148832 L-Methionine + 0.00840103 Magnesium + 0.000215957 5,10-Methylenetetrahydrofolate + 0.000669178 Mn2+ + 9.68419e-05 Menaquinol 8 + 0.00177318 Nicotinamide adenine dinucleotide + 0.000432883 Nicotinamide adenine dinucleotide phosphate + 0.179414 L-Phenylalanine + 0.214074 L-Proline + 0.000215957 Pyridoxal 5'-phosphate + 0.000215957 Riboflavin + 0.208977 L-Serine + 0.004201 Sulfate + 0.000215957 5,6,7,8-Tetrahydrofolate + 0.000215957 Thiamine diphosphate + 0.245675 L-Threonine + 0.0550478 L-Tryptophan + 0.133541 L-Tyrosine + 0.0968419 Undecaprenyl-diphospho-N-acetylmuramoyl-(N-acetylglucosamine)-L-ala-D-glu-meso-2,6-diaminopimeloyl-D-ala-D-ala + 0.139553 UTP + 0.409798 L-Valine + 0.000330231 Zinc => 52.2462 ADP + 52.2462 H+ + 52.242 Phosphate + 0.749462 Diphosphate